RNA polymerase - Ehrlichia sennetsu
KEGG pathway nse03020
Organism: Ehrlichia sennetsu (Prokaryotes > Bacteria > Alphaproteobacteria > Ehrlichia)
Projected from a reference pathway through KEGG orthologs, so not all of it need apply to this organism.
Class: Genetic Information Processing > Transcription

## Genes
rpoB (NSE_0678): DNA-directed RNA polymerase, beta subunit [K03043; EC 2.7.7.6]
rpoC (NSE_0677): DNA-directed RNA polymerase, beta' subunit [K03046; EC 2.7.7.6]
rpoA (NSE_0289): DNA-directed RNA polymerase, alpha subunit [K03040; EC 2.7.7.6]
rpoZ (NSE_0039): DNA-directed RNA polymerase, omega subunit [K03060; EC 2.7.7.6]
